A KEGG organism pathway
Organism: Croceicoccus marinus (Prokaryotes > Bacteria > Alphaproteobacteria > Croceicoccus)
Derived from the reference map by orthology, which does not show that the pathway is active here.

Genes
  A9D14_04885: transcription-repair coupling factor [K03723; EC 5.6.2.4]
  A9D14_05925: excinuclease ABC subunit
  A9D14_07440: excinuclease ABC subunit
  A9D14_08635: excinuclease ABC subunit

The pathway described above: Nucleotide excision repair - Croceicoccus marinus
KEGG pathway cman03420
Class: Genetic Information Processing > Replication and repair
